A KEGG organism pathway
Organism: Oryza sativa japonica (Japanese rice) (Eukaryotes > Plants > Monocots > Grass family)
The steps and any description are KEGG's general ones. This genome's genes are matched to them by orthology.

Interactions and regulation (reference wiring, genes placed by orthology)
4-Aminobutanoate is linked to 107275597 [SLC32A] group (107275597 [SLC32A], 107275800 [SLC32A], 4325958 [SLC32A], 4325959 [SLC32A], 4327977 [SLC32A], 4330966 [SLC32A], 4336049 [SLC32A], 4340559 [SLC32A], 4352600 [SLC32A], 9269491 [SLC32A]) (relation type not given).
Glycine is linked to 107275597 [SLC32A] group (relation type not given).

Genes
OsWD40-80 (4333680): guanine nucleotide-binding protein subunit beta [K04536]
107275597: amino acid transporter AVT1I [K15015]
107275800: amino acid transporter AVT1I [K15015]
4325958: amino acid transporter AVT1I [K15015]
4325959: amino acid transporter AVT1I [K15015]
4327977: amino acid transporter AVT1C isoform X1 [K15015]
4330966: amino acid transporter AVT1A [K15015]
4336049: amino acid transporter AVT1I [K15015]
4340559: amino acid transporter AVT1I [K15015]
4352600: amino acid transporter AVT1C [K15015]
9269491: amino acid transporter AVT1C isoform X2 [K15015]

This pathway is Neuroactive ligand signaling - Oryza sativa japonica (Japanese rice).
KEGG pathway osa04082
Class: Environmental Information Processing > Signaling molecules and interaction

Neuroactive ligand signaling is a process where receptors and ligands on the cell membrane initiate intracellular signaling pathways. It plays a crucial role in the development of various brain disorders.
